Clusters of the STRING functional association network
Organism: Candida tropicalis MYA-3404

Mixed, incl. Xenobiotic transport, and F-box-like: CTRG_01971, CTRG_01145, CTRG_01838, CTRG_02527, CTRG_02823, CTRG_03248, CTRG_03496, CTRG_03896, CTRG_03958, CTRG_03960, CTRG_04131, CTRG_04583, CTRG_04584, CTRG_05422
Mixed, incl. F-box-like, and Protein YTP1-like, C-terminal: CTRG_01971, CTRG_01838, CTRG_03248, CTRG_03496, CTRG_05422
